Glycolysis in Ferribacterium limneticum 77

Genome GCF_020510565.1 (Betaproteobacteria); 10 of 18 orthologous groups present.

- Pgi, Glucose-6-phosphate isomerase (COG0166; EC 5.3.1.9): KI610_RS16890 (WP_226496110.1, 533 aa)
- PfkA, 6-phosphofructokinase, ATP- or PPi-dependent (COG0205; EC 2.7.1.11;EC 2.7.1.90): KI610_RS06955 (WP_226497930.1, 419 aa)
- RbsK, 6-phosphofructokinase, ribokinase family (COG0524; EC 2.7.1.11): KI610_RS18660 (WP_226496437.1, 310 aa)
- Fba, Fructose bisphosphate aldolase, class II (COG0191; EC 4.1.2.13): KI610_RS02415 (WP_226497102.1, 345 aa), KI610_RS02445 (WP_226497108.1, 354 aa)
- TpiA, Triosephosphate isomerase (COG0149; EC 5.3.1.1): KI610_RS04960 (WP_226497563.1, 249 aa)
- GapA, Glyceraldehyde-3-phosphate dehydrogenase (COG0057; EC 1.2.1.12): KI610_RS02410 (WP_226497101.1, 335 aa), KI610_RS02460 (WP_226497111.1, 344 aa), KI610_RS02470 (WP_226402014.1, 342 aa)
- Pgk, 3-phosphoglycerate kinase (COG0126; EC 2.7.2.3): KI610_RS02455 (WP_226497110.1, 394 aa)
- GpmI, Phosphoglycerate mutase, BPG-independent (COG0696; EC 5.4.2.12): KI610_RS01265 (WP_226498491.1, 546 aa)
- Eno, Enolase (COG0148; EC 4.2.1.11): KI610_RS11050 (WP_226495029.1, 427 aa)
- PykF, Pyruvate kinase (COG0469; EC 2.7.1.40): KI610_RS02450 (WP_226497109.1, 477 aa)
Not found in this genome: Glk (COG0837), Hxk (COG5026), OxdD (COG2140), Pfk2 (COG4809), Fba1 (COG3588), FbaB (COG1830), GpmA (COG0588), ApgM (COG3635)
